One subsystem of AGORA2 Carnobacterium maltaricum ATCC 35586, a genome-scale metabolic model of Carnobacterium maltaricum ATCC 35586, version 2.01: 5 reactions and 5 genes.
Reactions are grouped by the subsystem they have in other AGORA2 strains.

reaction | equation | compartment | EC | gene rule | PMID
Dimethylallyltranstransferase | Dimethylallyl diphosphate + Isopentenyl diphosphate → Geranyl diphosphate + Diphosphate | cytoplasm | 2.5.1.1 | unknown gene and KQG_RS0114935 and unknown genes | -
Geranyltranstransferase | Geranyl diphosphate + Isopentenyl diphosphate → Farnesyl diphosphate + Diphosphate | cytoplasm | 2.5.1.10 | unknown gene and KQG_RS0114935 and unknown genes | -
Farnesyltranstransferase | Farnesyl diphosphate + Isopentenyl diphosphate → 2-trans,6-trans,10-trans-geranylgeranyl diphosphate(3-) + Diphosphate | cytoplasm | 2.5.1.29 | KQG_RS0104425 or KQG_RS0107815 or KQG_RS0107820 | -
Farnesyltranstransferase (Trans, Trans, Cis-Geranylgeranyl Diphosphate-Generating) | Farnesyl diphosphate + Isopentenyl diphosphate → Diphosphate + trans,trans,cis-Geranylgeranyl diphosphate | cytoplasm | 2.5.1.- | KQG_RS0111285 | -
(R)-Mevalonate:NADP+ Oxidoreductase (Coa Acylating) | CoA + (R)-mevalonate + 2 NADP+ ⇌ 2 H+ + Hydroxymethylglutaryl-CoA + 2 NADPH | cytoplasm | 1.1.1.34 | - | -

Genes: KQG_RS0114935, KQG_RS0104425, KQG_RS0107815, KQG_RS0107820, KQG_RS0111285

Subsystem: Cholesterol metabolism